# DNA replication - Culicoides brevitarsis
KEGG pathway cbri03030
Organism: Culicoides brevitarsis (Eukaryotes > Animals > Insects > Diptera)
Projected from a reference pathway through KEGG orthologs, so not all of it need apply to this organism.
Class: Genetic Information Processing > Replication and repair

## Genes
- mtSSB (134834632): single-stranded DNA-binding protein, mitochondrial [K03111]
- rnh1 (134837979): ribonuclease H1 [K03469; EC 3.1.26.4]
- RpA-70 (134831690): replication protein [K07466]
- PCNA (134832684): proliferating cell nuclear antigen [K04802]
- Dna2 (134831316): DNA replication ATP-dependent helicase/nuclease DNA2 isoform X1 [K10742; EC 5.6.2.3, 3.1.-.-]
- 134836457: flap endonuclease 1-like [K04799; EC 3.1.-.-]
- 134836468: flap endonuclease 1-like [K04799; EC 3.1.-.-]
- 134834389: DNA ligase 1-like [K10747; EC 6.5.1.1, 6.5.1.6, 6.5.1.7]
- DNAlig1 (134835984): DNA ligase 1 [K10747; EC 6.5.1.1, 6.5.1.6, 6.5.1.7]
- DNApol-alpha180 (134833404): LOW QUALITY PROTEIN: DNA polymerase alpha catalytic subunit [K02320; EC 2.7.7.7]
- DNApol-alpha73 (134833376): DNA polymerase alpha subunit [K02321]
- DNApol-alpha50 (134835453): DNA primase small subunit [K02684; EC 2.7.7.102]
- Prim2 (134829622): DNA primase large subunit [K02685]
- PolD1 (134827540): DNA polymerase delta catalytic subunit [K02327; EC 2.7.7.7]
- PolD2 (134830291): DNA polymerase delta subunit 2 [K02328]
- 134834857: uncharacterized protein LOC134834857 isoform X1 [K03504]
- DNApol-epsilon255 (134833070): DNA polymerase epsilon catalytic subunit 1 [K02324; EC 2.7.7.7]
- DNApol-epsilon58 (134834950): DNA polymerase epsilon subunit 2 [K02325; EC 2.7.7.7]
- Chrac-14 (134831321): DNA polymerase epsilon subunit 3 [K02326; EC 2.7.7.7]
- PolE4 (134832175): DNA polymerase epsilon subunit 4 [K03506; EC 2.7.7.7]
- Mcm2 (134838117): DNA replication licensing factor Mcm2 [K02540; EC 5.6.2.3]
- Mcm3 (134833237): DNA replication licensing factor Mcm3 [K02541; EC 5.6.2.3]
- dpa (134835974): DNA replication licensing factor MCM4 [K02212; EC 5.6.2.3]
- Mcm5 (134836190): DNA replication licensing factor Mcm5 [K02209; EC 5.6.2.3]
- Mcm6 (134832683): DNA replication licensing factor Mcm6 [K02542; EC 5.6.2.3]
- Mcm7 (134831949): DNA replication licensing factor Mcm7 [K02210; EC 5.6.2.3]
- RPA2 (134833607): uncharacterized protein LOC134833607 [K10739]
- RPA3 (134834686): uncharacterized protein LOC134834686 [K10740]
- Gnf1 (134827658): replication factor [K10754]
